A KEGG organism pathway
Organism: Ceratina calcarata (carpenter bee) (Eukaryotes > Animals > Insects > Hymenoptera)
The steps and any description are KEGG's general ones. This genome's genes are matched to them by orthology.

Interactions and regulation (reference wiring, genes placed by orthology)
- 108627834 [ATR] phosphorylates Fancm and FANCI.
- 108627834 [ATR] phosphorylates 108628902 [BRCA1].
- The complex of 108628532 [USP1] + 108625002 [WDR48] inhibits Fancl.
- The complex of Fancm + Fancl + 108632133 [UBE2T] ubiquitinates FANCI.
- The complex of Blm + 108631705 [RMI1] + Top3alpha/Top3beta binds Fancm and RpA-70/108627107 [RFA2]/108628773 [RPA3].
- 108621902 [BRIP1] binds 108630653 [BRCA2].
- 108621902 [BRIP1] activates the complex of Mlh1 + Pms2.
- 108630653 [BRCA2] activates 108627052 [RAD51].
- 108629782 [FAN1] activates the complex of Mlh1 + Pms2.

Genes
- 108627834: serine/threonine-protein kinase ATR-like isoform X1 [K06640; EC 2.7.11.1]
- Fancm (108630379): uncharacterized protein LOC108630379 [K10896]
- Fancl (108623221): E3 ubiquitin-protein ligase FANCL [K10606; EC 2.3.2.27]
- 108625002: WD repeat-containing protein 48 [K15361]
- 108628532: LOW QUALITY PROTEIN: ubiquitin carboxyl-terminal hydrolase 1-like [K11832; EC 3.4.19.12]
- 108632133: ubiquitin-conjugating enzyme E2 T-like [K13960; EC 2.3.2.23]
- FANCI (108630847): Fanconi anemia group I protein homolog isoform X4 [K10895]
- 108630653: breast cancer type 2 susceptibility protein homolog isoform X1 [K08775]
- 108627052: DNA repair protein RAD51 homolog [K04482]
- 108628902: breast cancer type 1 susceptibility protein homolog [K10605; EC 2.3.2.27]
- 108621902: Fanconi anemia group J protein homolog isoform X2 [K15362; EC 5.6.2.3]
- 108629782: fanconi-associated nuclease 1-like isoform X2 [K15363; EC 3.1.21.-, 3.1.4.1]
- Mlh1 (108630727): DNA mismatch repair protein Mlh1 isoform X1 [K08734]
- Pms2 (108632673): mismatch repair endonuclease PMS2 [K10858]
- Rev1 (108629158): DNA repair protein REV1 isoform X1 [K03515; EC 2.7.7.-]
- DNApol-zeta (108623369): DNA polymerase zeta catalytic subunit [K02350; EC 2.7.7.7]
- DNApol-eta (108623058): DNA polymerase eta isoform X1 [K03509; EC 2.7.7.7]
- PolI (108627001): DNA polymerase iota [K03510; EC 2.7.7.7]
- 108631705: recQ-mediated genome instability protein 1-like [K10990]
- Top3alpha (108627807): DNA topoisomerase 3-alpha [K03165; EC 5.6.2.1]
- Top3beta (108633159): DNA topoisomerase 3-beta-1 isoform X1 [K03165; EC 5.6.2.1]
- Blm (108621937): Bloom syndrome protein homolog [K10901; EC 5.6.2.4]
- RpA-70 (108630309): replication protein [K07466]
- 108627107: replication protein [K10739]
- 108628773: uncharacterized protein LOC108628773 [K10740]
- mus81 (108631206): crossover junction endonuclease MUS81 [K08991; EC 3.1.22.-]
- mms4 (108630756): crossover junction endonuclease EME1 isoform X1 [K10882; EC 3.1.22.-]
- mei-9 (108625237): DNA repair endonuclease XPF [K10848; EC 3.1.-.-]
- Ercc1 (108626633): DNA excision repair protein ERCC-1 [K10849]
- slx1 (108623248): structure-specific endonuclease subunit slx1 [K15078; EC 3.6.1.-]

This pathway is Fanconi anemia pathway - Ceratina calcarata (carpenter bee).
KEGG pathway ccal03460
Class: Genetic Information Processing > Replication and repair

The Fanconi anemia pathway is required for the efficient repair of damaged DNA, especially interstrand cross-links (ICLs). DNA ICL is directly recognized by FANCM and associated proteins, that recruit the FA core complex. The FA core complex monoubiquitinates FANCD2 and FANCI. The monoubiquitinated FANCD2/FANCI becomes an active form and interacts with a series of DNA repair proteins and facilitates downstream repair pathways. Fanconi anemia is caused by mutations in one of at least 13 FA genes and is characterized by congenital growth abnormalities, bone marrow failure and cancer predisposition.
